MapMan bin: Chromatin organisation > post-translational histone modification > histone arginine methylation > histone methylase (PRMT1)
Species: Tripterygium wilfordii
Database: MapMan bin assignment (PLAZA 5.0)
Identifier: 12.3.4.1
Parent bin: Chromatin organisation > post-translational histone modification > histone arginine methylation

Genes assigned to this bin (2):
- TWI32G0718
- TWI63G1300
